FAD biosynthesis in Halomonas korlensis

Class: Cofactor biosynthesis. Proteins placed by automatic annotation (unreviewed entries).

Sub-pathway: FAD from FMN
Step 1 of 1: FAD synthase (EC 2.7.7.2); riboflavin kinase (EC 2.7.1.26). Genes: SAMN04487955_11423 (A0A1I7K1W9)
  FMN + ATP + H(+) = FAD + diphosphate [RHEA:17237]
  riboflavin + ATP = FMN + ADP + H(+) [RHEA:14357]
